ammonia assimilation cycle II

Organism: Brachypodium distachyon
Source: BrachyCyc Gramene table (computationally predicted pathway/genome database)
The source copy stores no step order; order and directions below are inferred from shared metabolites.

Identifier: PWY-3282
Synonyms: GS/GOGAT pathway
Pathway class: Ammonia Assimilation
Evidence in the reference record: curator inference

Summary (from the reference record of this pathway):
The primary nitrogen assimilation routes in photosynthetic eukaryotes and prokaryotes are nitrogen fixation, nitrate assimilation, and ammonia assimilation. Ammonia is liberated by photorespiration, protein and amino acid metabolism, and the breakdown of nitrogen transport compounds. The rate of ammonia generation during photorespiration is about 10 times the rate of nitrate assimilation. The ammonia released from photorespiration is immediately re-assimilated via the ammonia assimilation cycle. The net result of this cycle is the conversion of one molecule of ammonia to one molecule of glutamate at the expense of one ATP molecule. The pathway includes two steps catalyzed by glutamine synthetase (GS) and glutamate synthase (also known as glutamine oxoglutarate aminotansferase or GOGAT), and thus is often referred to as the GS/GOGAT pathway. Two types of GOGAT are known in photosynthetic organisms - NADH-dependent, and ferredoxin-dependent. NADH-GOGAT is found in the nucleus of vascular plants, fungi, and diatoms. The ferredoxin-dependent enzyme is only found in Cyanobacteria and photosynthetic eukaryotes. Plants possess both enzymes. An NADPH-dependent version of GOGAT is found in non-photosynthetic bacteria and archaea (see ammonia assimilation cycle III).

Steps:
1. ammonium + L-glutamate + ATP => H+ + L-glutamine + ADP + phosphate (EC 6.3.1.2; GLUTAMINESYN-RXN)
   enzyme: unnamed (annotated "glutamine biosynthetic process"), encoded by BRADI3G59970, BRADI1G69530, BRADI1G11450, BRADI5G24550
   enzyme: glutamate-ammonia ligase activity, encoded by BRADI3G27877
2. L-glutamine + 2-oxoglutarate + NADH + H+ => 2 L-glutamate + NAD+ (EC 1.4.1.14; GLUTAMATE-SYNTHASE-NADH-RXN)
   enzyme: glutamate synthase activity, NADH or NADPH as acceptor, encoded by BRADI2G17192, BRADI2G46670
   enzyme: glutamate synthase activity, encoded by BRADI1G19080
3. 2 L-glutamate + 2 oxidized ferredoxin [iron-sulfur] cluster <=> 2-oxoglutarate + L-glutamine + 2 reduced ferredoxin [iron-sulfur] cluster + 2 H+ (EC 1.4.7.1; GLUTAMATE-SYNTHASE-FERREDOXIN-RXN)
   enzyme: glutamate synthase activity, encoded by BRADI1G19080

Genes (8): BRADI3G59970, BRADI1G69530, BRADI3G27877, BRADI1G11450, BRADI5G24550, BRADI2G17192, BRADI1G19080, BRADI2G46670
